UDP-N-acetyl-alpha-D-glucosamine biosynthesis in Methanococcus voltae A3

Class: Nucleotide-sugar biosynthesis. Proteins placed by automatic annotation (unreviewed entries).

Sub-pathway: UDP-N-acetyl-alpha-D-glucosamine from N-acetyl-alpha-D-glucosamine 1-phosphate
Step 1 of 1: UDP-N-acetylglucosamine diphosphorylase (EC 2.7.7.23); glucosamine-1-phosphate N-acetyltransferase (EC 2.3.1.157). Genes: Mvol_0247 (D7DRZ7)
  N-acetyl-alpha-D-glucosamine 1-phosphate + UTP + H(+) = UDP-N-acetyl-alpha-D-glucosamine + diphosphate [RHEA:13509]
  alpha-D-glucosamine 1-phosphate + acetyl-CoA = N-acetyl-alpha-D-glucosamine 1-phosphate + CoA + H(+) [RHEA:13725]
